IMP biosynthesis via de novo pathway in Pararhizobium mangrovi

Class: Purine metabolism. Proteins placed by automatic annotation (unreviewed entries).

Sub-pathway: IMP from 5-formamido-1-(5-phospho-D-ribosyl)imidazole-4-carboxamide
Step 1 of 1: IMP cyclohydrolase (EC 3.5.4.10); phosphoribosylaminoimidazolecarboxamide formyltransferase (EC 2.1.2.3). Genes: purH (FJU11_12090, A0A506U1B9)
  IMP + H2O = 5-formamido-1-(5-phospho-D-ribosyl)imidazole-4-carboxamide [RHEA:18445]
  (6R)-10-formyltetrahydrofolate + 5-amino-1-(5-phospho-beta-D-ribosyl)imidazole-4-carboxamide = 5-formamido-1-(5-phospho-D-ribosyl)imidazole-4-carboxamide + (6S)-5,6,7,8-tetrahydrofolate [RHEA:22192]

Sub-pathway: N(1)-(5-phospho-D-ribosyl)glycinamide from 5-phospho-alpha-D-ribose 1-diphosphate
Step 1 of 2: amidophosphoribosyltransferase (EC 2.4.2.14). Genes: purF (FJU11_02230, A0A506UH24)
  5-phospho-beta-D-ribosylamine + L-glutamate + diphosphate = 5-phospho-alpha-D-ribose 1-diphosphate + L-glutamine + H2O [RHEA:14905]
Step 2 of 2: phosphoribosylamine--glycine ligase (EC 6.3.4.13). Genes: purD (FJU11_15590, A0A506U2W4)
  5-phospho-beta-D-ribosylamine + glycine + ATP = N(1)-(5-phospho-beta-D-ribosyl)glycinamide + ADP + phosphate + H(+) [RHEA:17453]

Sub-pathway: N(2)-formyl-N(1)-(5-phospho-D-ribosyl)glycinamide from N(1)-(5-phospho-D-ribosyl)glycinamide (10-formyl THF route)
Step 1 of 1: phosphoribosylglycinamide formyltransferase 1 (EC 2.1.2.2). Genes: purN (FJU11_02485, A0A506UFK5)
  N(1)-(5-phospho-beta-D-ribosyl)glycinamide + (6R)-10-formyltetrahydrofolate = N(2)-formyl-N(1)-(5-phospho-beta-D-ribosyl)glycinamide + (6S)-5,6,7,8-tetrahydrofolate + H(+) [RHEA:15053]

Sub-pathway: 5-amino-1-(5-phospho-D-ribosyl)imidazole from N(2)-formyl-N(1)-(5-phospho-D-ribosyl)glycinamide
Step 1 of 2: phosphoribosylformylglycinamidine synthase (EC 6.3.5.3). Genes: purL (FJU11_13390, A0A506TZR5), purS (FJU11_13405, A0A506U2K2)
  N(2)-formyl-N(1)-(5-phospho-beta-D-ribosyl)glycinamide + L-glutamine + ATP + H2O = 2-formamido-N(1)-(5-O-phospho-beta-D-ribosyl)acetamidine + L-glutamate + ADP + phosphate + H(+) [RHEA:17129]
Step 1 of 2: phosphoribosylformylglycinamidine synthase (EC 6.3.5.3); glutaminase (EC 3.5.1.2). Genes: purQ (FJU11_13400, A0A506U019)
  N(2)-formyl-N(1)-(5-phospho-beta-D-ribosyl)glycinamide + L-glutamine + ATP + H2O = 2-formamido-N(1)-(5-O-phospho-beta-D-ribosyl)acetamidine + L-glutamate + ADP + phosphate + H(+) [RHEA:17129]
  L-glutamine + H2O = L-glutamate + NH4(+) [RHEA:15889]
Step 2 of 2: phosphoribosylformylglycinamidine cyclo-ligase (EC 6.3.3.1). Genes: purM (FJU11_02480, A0A506UDP8)
  2-formamido-N(1)-(5-O-phospho-beta-D-ribosyl)acetamidine + ATP = 5-amino-1-(5-phospho-beta-D-ribosyl)imidazole + ADP + phosphate + H(+) [RHEA:23032]

Sub-pathway: 5-amino-1-(5-phospho-D-ribosyl)imidazole-4-carboxylate from 5-amino-1-(5-phospho-D-ribosyl)imidazole (N5-CAIR route)
Step 1 of 2: 5-(carboxyamino)imidazole ribonucleotide synthase (EC 6.3.4.18). Genes: purK (FJU11_13775, A0A506U0F2)
  5-amino-1-(5-phospho-beta-D-ribosyl)imidazole + hydrogencarbonate + ATP = 5-carboxyamino-1-(5-phospho-D-ribosyl)imidazole + ADP + phosphate + 2 H(+) [RHEA:19317]
Step 2 of 2: 5-(carboxyamino)imidazole ribonucleotide mutase (EC 5.4.99.18). Genes: purE (FJU11_13780, A0A506TXD4)
  5-carboxyamino-1-(5-phospho-D-ribosyl)imidazole + H(+) = 5-amino-1-(5-phospho-D-ribosyl)imidazole-4-carboxylate [RHEA:13193]

Sub-pathway: 5-amino-1-(5-phospho-D-ribosyl)imidazole-4-carboxamide from 5-amino-1-(5-phospho-D-ribosyl)imidazole-4-carboxylate
Step 1 of 2: phosphoribosylaminoimidazolesuccinocarboxamide synthase (EC 6.3.2.6). Genes: purC (FJU11_13410, A0A506TZ78)
  5-amino-1-(5-phospho-D-ribosyl)imidazole-4-carboxylate + L-aspartate + ATP = (2S)-2-[5-amino-1-(5-phospho-beta-D-ribosyl)imidazole-4-carboxamido]succinate + ADP + phosphate + 2 H(+) [RHEA:22628]
Step 2 of 2: adenylosuccinate lyase (EC 4.3.2.2). Genes: FJU11_13435 (A0A506U1I4)
  (2S)-2-[5-amino-1-(5-phospho-beta-D-ribosyl)imidazole-4-carboxamido]succinate = 5-amino-1-(5-phospho-beta-D-ribosyl)imidazole-4-carboxamide + fumarate [RHEA:23920]
  N(6)-(1,2-dicarboxyethyl)-AMP = fumarate + AMP [RHEA:16853]

Sub-pathway: formate from 10-formyl-5,6,7,8-tetrahydrofolate
Step 1 of 1: formyltetrahydrofolate deformylase (EC 3.5.1.10). Genes: purU (FJU11_07260, A0A506UAL4)
  (6R)-10-formyltetrahydrofolate + H2O = (6S)-5,6,7,8-tetrahydrofolate + formate + H(+) [RHEA:19833]

Not placed at a step:
Other members. Genes: purB (FJU11_05020, A0A506U7H8)
